# Amino acid metabolism > degradation > aromatic amino acid > aromatic-amino-acid aminotransferase

Organism: Coffea canephora
Source: MapMan bin assignment (PLAZA 5.0)

Genes assigned to this bin (1):
- Cc04_g03660

Identifier: 4.2.8.1
Parent bin: Amino acid metabolism > degradation > aromatic amino acid
